Purine nucleoside salvage in Leptospira gomenensis

Class: Purine metabolism. Proteins placed by automatic annotation (unreviewed entries).

Member: purine-nucleoside phosphorylase (EC 2.4.2.1). Genes: mtnP (EHQ17_17655, A0A5F1YZH2)
  a purine D-ribonucleoside + phosphate = a purine nucleobase + alpha-D-ribose 1-phosphate [RHEA:19805]
